A KEGG organism pathway
Organism: Natrinema pallidum (Prokaryotes > Archaea > Methanobacteriota > Natrinema)
Genes are placed on KEGG's reference pathway by orthology. The organism may not use every step.

## Genes
  nagZ (FGF80_09160): beta-N-acetylhexosaminidase [K01207; EC 3.2.1.52]

Name of this pathway: beta-Lactam resistance - Natrinema pallidum
KEGG pathway npl01501
Class: Human Diseases > Drug resistance: antimicrobial
